# Propanoate metabolism - Candidatus Methanomassiliicoccus intestinalis Issoire-Mx1
KEGG pathway mer00640
Organism: Candidatus Methanomassiliicoccus intestinalis Issoire-Mx1 (Prokaryotes > Archaea > Thermoplasmatota > Methanomassiliicoccus)
Derived from the reference map by orthology, which does not show that the pathway is active here.
Class: Metabolism > Carbohydrate metabolism

Reactions:
- Oxaloacetate + Propanoyl-CoA <=> 2-Methylcitrate. 2-Methylcitrate + CoA <=> Propanoyl-CoA + Oxaloacetate + H2O (R00931, EC 2.3.3.5). Catalysed by 2-methylcitrate synthase: MMINT_18640.
- Propanoyl-CoA <=> Propionyladenylate. Propionyladenylate + CoA <=> AMP + Propanoyl-CoA (R00926, EC 6.2.1.1). Catalysed by acetyl-CoA synthetase: MMINT_01600, MMINT_08380.
- Propionyladenylate <=> Propanoate. ATP + Propanoate <=> Diphosphate + Propionyladenylate (R01354, EC 6.2.1.1). Catalysed by acetyl-CoA synthetase: MMINT_01600, MMINT_08380.
- Propanoate <=> Propanoyl-CoA. ATP + Propanoate + CoA <=> ADP + Orthophosphate + Propanoyl-CoA (R00920, EC 6.2.1.13). Catalysed by acetate---CoA ligase (ADP-forming): MMINT_06050.
- Propanoyl-CoA => 2-Oxobutanoate. 2 Oxidized ferredoxin + 2-Oxobutanoate + CoA <=> 2 Reduced ferredoxin + Propanoyl-CoA + CO2 + 2 H+ (R01199, EC 1.2.7.1). Catalysed by pyruvate ferredoxin oxidoreductase alpha subunit: MMINT_12460, MMINT_03660; pyruvate ferredoxin oxidoreductase beta subunit: MMINT_03670; pyruvate ferredoxin oxidoreductase delta subunit: MMINT_03650; pyruvate ferredoxin oxidoreductase gamma subunit: MMINT_03640, MMINT_12440.

Compounds on the reference map, across all species:
Acetyl-CoA; Succinate; Thiamin diphosphate; Malonyl-CoA; Succinyl-CoA; beta-Alanine; Propanoyl-CoA; 2-Oxobutanoate; Glycerone phosphate; Propanoate; (S)-Lactate; 3-Oxopropanoate; (S)-Lactaldehyde; Propanal; Acrylic acid; Methylglyoxal; Propane-1,2-diol; (S)-Methylmalonyl-CoA; Propynoate; Lactoyl-CoA; Propenoyl-CoA; 3-Hydroxypropanoate; (R)-Methylmalonyl-CoA; Methylmalonate; 2-Methylcitrate; beta-Alanyl-CoA; Propanoyl phosphate; (Z)-But-2-ene-1,2,3-tricarboxylate; (2S,3R)-3-Hydroxybutane-1,2,3-tricarboxylate; Hydroxyacetone; 3-Hydroxypropionyl-CoA; Propane-1-ol; Propionyladenylate; 2-Hydroxybutanoic acid; 3-Oxopropionyl-CoA; (S)-Methylmalonate semialdehyde; Enzyme N6-(lipoyl)lysine; Enzyme N6-(dihydrolipoyl)lysine; 2-(alpha-Hydroxypropyl)thiamine diphosphate; Enzyme N6-(S-propyldihydrolipoyl)lysine; 2-Methyl-trans-aconitate

Related pathways:
- Glycolysis / Gluconeogenesis; Citrate cycle (TCA cycle); Glycine, serine and threonine metabolism; Cysteine and methionine metabolism; Valine, leucine and isoleucine degradation; beta-Alanine metabolism; Pyruvate metabolism; C5-Branched dibasic acid metabolism; Pantothenate and CoA biosynthesis
